Organism: Azonexus fungiphilus. Proteins placed by automatic annotation (unreviewed entries).

Sub-pathway: thiamine phosphate from 4-amino-2-methyl-5-diphosphomethylpyrimidine and 4-methyl-5-(2-phosphoethyl)-thiazole
Step 1 of 1: thiamine phosphate synthase (EC 2.5.1.3). Genes: thiE (DFR40_0052, A0A495WR22)
  2-[(2R,5Z)-2-carboxy-4-methylthiazol-5(2H)-ylidene]ethyl phosphate + 4-amino-2-methyl-5-(diphosphooxymethyl)pyrimidine + 2 H(+) = thiamine phosphate + CO2 + diphosphate [RHEA:47844]
  2-(2-carboxy-4-methylthiazol-5-yl)ethyl phosphate + 4-amino-2-methyl-5-(diphosphooxymethyl)pyrimidine + 2 H(+) = thiamine phosphate + CO2 + diphosphate [RHEA:47848]
  4-methyl-5-(2-phosphooxyethyl)-thiazole + 4-amino-2-methyl-5-(diphosphooxymethyl)pyrimidine + H(+) = thiamine phosphate + diphosphate [RHEA:22328]

Sub-pathway: thiamine diphosphate from thiamine phosphate
Step 1 of 1: thiamine-phosphate kinase (EC 2.7.4.16). Genes: thiL (DFR40_0259, A0A495WMH2)
  thiamine phosphate + ATP = thiamine diphosphate + ADP [RHEA:15913]

Not placed at a step:
Member: phosphomethylpyrimidine synthase (EC 4.1.99.17). Genes: thiC (DFR40_0041, A0A495WMP8)
  5-amino-1-(5-phospho-beta-D-ribosyl)imidazole + S-adenosyl-L-methionine = 4-amino-2-methyl-5-(phosphooxymethyl)pyrimidine + CO + 5'-deoxyadenosine + formate + L-methionine + 3 H(+) [RHEA:24840]
Member: thiazole synthase (EC 2.8.1.10). Genes: thiG (DFR40_0101, A0A495WMV8)
  [ThiS sulfur-carrier protein]-C-terminal-Gly-aminoethanethioate + 2-iminoacetate + 1-deoxy-D-xylulose 5-phosphate = [ThiS sulfur-carrier protein]-C-terminal Gly-Gly + 2-[(2R,5Z)-2-carboxy-4-methylthiazol-5(2H)-ylidene]ethyl phosphate + 2 H2O + H(+) [RHEA:26297]
Other members. Genes: DFR40_0696 (A0A495WH54), DFR40_0053 (A0A495WPP1)

Pathway: thiamine diphosphate biosynthesis (cofactor biosynthesis) in Azonexus fungiphilus.
